Mevalonate pathway

Organism: Panicum hallii var. hallii ("HAL2")
Source: Plant Reactome R-PHH-1119615; GO: isoprenoid biosynthetic process (GO:0008299)

Inferred computationally, by protein orthology, from the curated rice pathway; names of forms and residue numbers follow that pathway's proteins.

Part of: Secondary metabolism

Steps, following the curated links (steps without a link are placed after those that make their inputs):

(1) Acetyl-CoA C-acetyltransferase
Reaction: 2 Ac-CoA → ACA-CoA + CoA-SH
Takes place in: cytosol
Enzyme or catalyst: acetyl-CoA C-acetyltransferase, acetyl-CoA C-acetyltransferase activity (EC 2.3.1.9)
Where:
  Ac-CoA = acetyl-CoA(4-)
  ACA-CoA = acetoacetyl-CoA(4-)
  CoA-SH = coenzyme A(4-)
  acetyl-CoA C-acetyltransferase = any of Homologues of acetyl-CoA acetyltransferase (LOC_OS09G07830.1), GQ55_5G449900
  Homologues of acetyl-CoA acetyltransferase (LOC_OS09G07830.1) = any of GQ55_2G211000, GQ55_3G049400
Followed by: step 2

(2) Hydroxymethylglutaryl-CoA synthase
Reaction: ACA-CoA + Ac-CoA + H2O → bHMG-CoA + CoA-SH
Takes place in: cytosol
Enzyme or catalyst: hydroxymethylglutaryl-CoA synthase, hydroxymethylglutaryl-CoA synthase activity (EC 2.3.3.10)
Where:
  bHMG-CoA = (3S)-3-hydroxy-3-methylglutaryl-CoA(5-)
  hydroxymethylglutaryl-CoA synthase = any of GQ55_9G640000, GQ55_2G326000
Followed by: step 3

(3) Hydroxymethylglutaryl-CoA reductase (NADPH)
Reaction: bHMG-CoA + 2 NADPH → CoA-SH + 2 NADP+ + (R)-mevalonate
Takes place in: cytosol
Enzyme or catalyst: hydroxymethylglutaryl-CoA reductase, hydroxymethylglutaryl-CoA reductase (NADPH) activity (EC 1.1.1.34)
Where:
  (R)-mevalonate = mevalonic acid
  hydroxymethylglutaryl-CoA reductase = any of GQ55_6G251600, GQ55_2G304300
Followed by: step 4

(4) mevalonate kinase
Reaction: (R)-mevalonate + ATP → MVA5P + ADP
Takes place in: cytosol
Enzyme or catalyst: GQ55_5G359900, mevalonate kinase activity (EC 2.7.1.36)
Where:
  MVA5P = (R)-5-phosphonatomevalonate(3-)

(5) diphosphomevalonate decarboxylase
Reaction: MVA5PP + ATP → Pi + CO2 + ADP + IPPP
Takes place in: cytosol
Enzyme or catalyst: Homologues of GHMP kinases ATP-binding protein (LOC_OS02G01920.1), diphosphomevalonate decarboxylase activity (EC 4.1.1.33)
Where:
  MVA5PP = (R)-5-diphosphonatomevalonate(4-)
  IPPP = isopentenyl diphosphate(3-)
  Homologues of GHMP kinases ATP-binding protein (LOC_OS02G01920.1) = any of GQ55_3G470700, GQ55_1G422400
Leads on, in another pathway, to: Isopentenyl-diphosphate delta-isomerase (in Methylerythritol phosphate pathway)

(6) isopentenyl-diphosphate delta-isomerase
Reaction: IPPP → DMAPP
Takes place in: plastid stroma
Enzyme or catalyst: isopentenyl-diphosphate delta-isomerase, isopentenyl-diphosphate delta-isomerase activity (EC 5.3.3.2)
Where:
  DMAPP = prenyl diphosphate
  isopentenyl-diphosphate delta-isomerase = any of Homologues of hydrolase (LOC_OS07G36190.1), GQ55_3G269900
  Homologues of hydrolase (LOC_OS07G36190.1) = any of GQ55_2G389900, GQ55_2G390000
Follows, from another pathway: 1-hydroxy-2-methyl-2-(E)-butenyl 4-diphosphate+NAD(P)H+H+->delta3-isopentenyl-PP+NAD(P)++H2O (in Methylerythritol phosphate pathway)

Participating genes (13): GQ55_1G422400, GQ55_2G211000, GQ55_2G304300, GQ55_2G326000, GQ55_2G389900, GQ55_2G390000, GQ55_3G049400, GQ55_3G269900, GQ55_3G470700, GQ55_5G359900, GQ55_5G449900, GQ55_6G251600, GQ55_9G640000